Pathway: Methane metabolism - Xylocopilactobacillus apicola
KEGG pathway xap00680
Organism: Xylocopilactobacillus apicola (Prokaryotes > Bacteria > Bacilli > Xylocopilactobacillus)
Genes are placed on KEGG's reference pathway by orthology. The organism may not use every step.
Class: Metabolism > Energy metabolism

Serine biosynthesis, glycerate-3P => serine (module M00020, partly present):
1) 3-Phospho-D-glycerate => 3-Phosphonooxypyruvate. 3-Phospho-D-glycerate + NAD+ <=> 3-Phosphonooxypyruvate + NADH + H+ (R01513, EC 1.1.1.95). Catalysed by D-3-phosphoglycerate dehydrogenase / 2-oxoglutarate reductase: serA (XA3_12590).
2) 3-Phosphonooxypyruvate => O-Phospho-L-serine. O-Phospho-L-serine + 2-Oxoglutarate <=> 3-Phosphonooxypyruvate + L-Glutamate (R04173, EC 2.6.1.52). Catalysed by phosphoserine aminotransferase: serC (XA3_12600).
3) O-Phospho-L-serine => L-Serine. Reaction R00582. No gene is listed for this step.

Further reactions:
- 2-Phospho-D-glycerate <=> Phosphoenolpyruvate. 2-Phospho-D-glycerate <=> Phosphoenolpyruvate + H2O (R00658, EC 4.2.1.11). Catalysed by enolase 1/2/3: eno1 (XA3_03730).
- Acetate <=> Acetyl phosphate. ATP + Acetate <=> ADP + Acetyl phosphate (R00315, EC 2.7.2.1). Catalysed by acetate kinase: ack2 (XA3_10100).
- Acetyl phosphate <=> Acetyl-CoA. Acetyl-CoA + Orthophosphate <=> CoA + Acetyl phosphate (R00230, EC 2.3.1.8). Catalysed by phosphate acetyltransferase: pta (XA3_15080).
- D-Fructose 6-phosphate => D-Fructose 1,6-bisphosphate. ATP + D-Fructose 6-phosphate <=> ADP + D-Fructose 1,6-bisphosphate (R00756, EC 2.7.1.11). Catalysed by 6-phosphofructokinase 1: pfkA (XA3_11120).
- 2-Phospho-D-glycerate <=> 3-Phospho-D-glycerate (R01518, EC 5.4.2.11). Catalysed by 2,3-bisphosphoglycerate-dependent phosphoglycerate mutase: gpmA1 (XA3_14430), gpmA (XA3_21620).
